Organism: Triticum turgidum
Source: MapMan bin assignment (PLAZA 5.0)

Genes assigned to this bin (8):
TRITD2Av1G159740, TRITD3Bv1G275020, TRITD5Bv1G164150, TRITD6Av1G049560, TRITD5Av1G173650, TRITD1Bv1G103330, TRITD5Bv1G163890, TRITD5Av1G174150

MapMan bin: Vesicle trafficking > endocytic trafficking > clathrin-independent machinery > adapter protein (Flotillin)
Identifier: 22.4.5.1
Parent bin: Vesicle trafficking > endocytic trafficking > clathrin-independent machinery
